One subsystem of Path2Models BMID000000140938, a genome-scale metabolic model of Paramecium tetraurelia strain d4-2: 19 reactions and 42 genes.
The model assigns no subsystems; reactions are grouped by the KEGG pathway of their KEGG reaction, so a group may be only a fragment of its pathway. Arrows are two-way because the pipeline did not curate directions.

reaction | equation | compartment | EC | gene rule | PMID
D-fructose-1,6-bisphosphate D-glyceraldehyde-3-phosphate-lyase (glycerone-phosphate-forming) | D-fructofuranose 1,6-bisphosphate(4-) ⇌ D-glyceraldehyde 3-phosphate + glycerone phosphate | intracellular | 4.1.2.13 | GSPATT00023218001 or GSPATT00023967001 or GSPATT00025729001 or GSPATT00026594001 | -
D-glyceraldehyde-3-phosphate:NAD+ oxidoreductase (phosphorylating) | H(+) + NADH(2-) + 3-phosphonato-D-glyceroyl phosphate(4-) ⇌ D-glyceraldehyde 3-phosphate + NAD(+) + phosphate | intracellular | 1.2.1.12, 1.2.1.13, 1.2.1.59 | GSPATT00013616001 or GSPATT00016902001 | -
D-glyceraldehyde-3-phosphate aldose-ketose-isomerase | glycerone phosphate ⇌ D-glyceraldehyde 3-phosphate | intracellular | 5.3.1.1 | GSPATT00028925001 or GSPATT00033421001 or GSPATT00035829001 | -
Sedoheptulose-7-phosphate:D-glyceraldehyde-3-phosphate glycolaldehyde transferase | sedoheptulose 7-phosphate(2-) + D-glyceraldehyde 3-phosphate ⇌ D-xylulose 5-phosphate(2-) + D-ribose 5-phosphate | intracellular | 2.2.1.1 | GSPATT00024860001 or GSPATT00029554001 | -
D-ribose-5-phosphate aldose-ketose-isomerase | D-ribulose 5-phosphate(2-) ⇌ D-ribose 5-phosphate | intracellular | 5.3.1.20, 5.3.1.6 | GSPATT00001447001 or GSPATT00002600001 or GSPATT00019822001 or GSPATT00034068001 | -
D-Ribulose-5-phosphate 3-epimerase | D-xylulose 5-phosphate(2-) ⇌ D-ribulose 5-phosphate(2-) | intracellular | 5.1.3.1 | GSPATT00024341001 | -
D-Fructose 6-phosphate:D-glyceraldehyde-3-phosphate glycolaldehyde transferase | D-xylulose 5-phosphate(2-) + D-erythrose 4-phosphate(2-) ⇌ D-glyceraldehyde 3-phosphate + beta-D-fructofuranose 6-phosphate(2-) | intracellular | 2.2.1.1 | GSPATT00024860001 or GSPATT00029554001 | -
D-glyceraldehyde-3-phosphate:NADP+ oxidoreductase (phosphorylating) | H(+) + 3-phosphonato-D-glyceroyl phosphate(4-) + NADPH ⇌ NADP(+) + D-glyceraldehyde 3-phosphate + phosphate | intracellular | 1.2.1.13, 1.2.1.59 | GSPATT00013616001 or GSPATT00016902001 | -
D-Fructose-1,6-bisphosphate 1-phosphohydrolase | H2O + D-fructofuranose 1,6-bisphosphate(4-) ⇌ beta-D-fructofuranose 6-phosphate(2-) + phosphate | intracellular | 3.1.3.11 | GSPATT00012509001 or GSPATT00026938001 | -
(S)-malate:NAD+ oxidoreductase | H(+) + NADH(2-) + oxaloacetate ⇌ NAD(+) + (S)-malate | intracellular | 1.1.1.299, 1.1.1.37, 1.1.1.38 | GSPATT00014396001 or GSPATT00028542001 or GSPATT00033909001 or GSPATT00036328001 | -
(S)-malate:NAD+ oxidoreductase (decarboxylating) | NAD(+) + (S)-malate ⇌ NADH(2-) + CO(2) + pyruvate | intracellular | 1.1.1.38, 1.1.1.39, 1.1.1.40, 4.1.1.3 | GSPATT00016144001 | -
ATP:oxaloacetate carboxy-lyase (transphosphorylating;phosphoenolpyruvate-forming) | CO(2) + ADP + phosphoenolpyruvate ⇌ ATP + oxaloacetate | intracellular | 4.1.1.49 | GSPATT00013074001 or GSPATT00015084001 or GSPATT00015873001 or GSPATT00031820001 | -
L-Aspartate:2-oxoglutarate aminotransferase | oxaloacetate + L-glutamate ⇌ 2-oxoglutarate + L-aspartate(1-) | intracellular | 2.6.1.1 | GSPATT00011187001 or GSPATT00023219001 or GSPATT00023966001 or GSPATT00022590001 or GSPATT00033336001 or GSPATT00036698001 | -
L-Alanine:2-oxoglutarate aminotransferase | pyruvate + L-glutamate ⇌ 2-oxoglutarate + L-alanine zwitterion | intracellular | 2.6.1.2 | GSPATT00022590001 or GSPATT00033336001 or GSPATT00036698001 or GSPATT00011187001 or GSPATT00023219001 or GSPATT00023966001 | -
phosphate:oxaloacetate carboxy-lyase (adding phosphate;phosphoenolpyruvate-forming) | H(+) + oxaloacetate + phosphate ⇌ CO(2) + H2O + phosphoenolpyruvate | intracellular | 4.1.1.31 | GSPATT00013074001 or GSPATT00015084001 or GSPATT00015873001 or GSPATT00031820001 | -
ATP:pyruvate,phosphate phosphotransferase | pyruvate + ATP + phosphate ⇌ H(+) + diphosphate(3-) + AMP + phosphoenolpyruvate | intracellular | 2.7.9.1 | GSPATT00012163001 | -
Sedoheptulose 1,7-bisphosphate D-glyceraldehyde-3-phosphate-lyase | D-erythrose 4-phosphate(2-) + glycerone phosphate ⇌ sedoheptulose 1,7-bisphosphate(4-) | intracellular | 4.1.2.-, 4.1.2.13 | GSPATT00023218001 or GSPATT00023967001 or GSPATT00025729001 or GSPATT00026594001 | -
Sedoheptulose 1,7-bisphosphate 1-phosphohydrolase | sedoheptulose 7-phosphate(2-) + phosphate ⇌ sedoheptulose 1,7-bisphosphate(4-) + H2O | intracellular | 3.1.3.11, 3.1.3.37 | GSPATT00001996001 or GSPATT00009310001 or GSPATT00020120001 or GSPATT00022351001 | -
ATP:3-phospho-D-glycerate 1-phosphotransferase | 3-phosphonato-D-glyceroyl phosphate(4-) + ADP ⇌ 3-phospho-D-glycerate + ATP | intracellular | 2.7.2.3 | GSPATT00021618001 or GSPATT00023302001 or GSPATT00026388001 or GSPATT00030650001 | -

Subsystem: Carbon fixation in photosynthetic organisms